RNA processing > ribonuclease activities > RNA-dependent RNase P complex > component RPP38/POP3
Saccharum spontaneum, MapMan bin assignment (PLAZA 5.0)

Identifier: 16.6.3.3
Parent bin: RNA processing > ribonuclease activities > RNA-dependent RNase P complex

Genes assigned to this bin (2):
- Sspon.02G0002530-1A
- Sspon.02G0002530-2B
